Propanoate metabolism - Gallibacterium anatis
KEGG pathway gan00640
Organism: Gallibacterium anatis (Prokaryotes > Bacteria > other Gammaproteobacteria > Gallibacterium)
Genes are placed on KEGG's reference pathway by orthology. The organism may not use every step.
Class: Metabolism > Carbohydrate metabolism

Methylcitrate cycle (module M00982, complete in this genome)
(1) Oxaloacetate + Propanoyl-CoA <=> 2-Methylcitrate. 2-Methylcitrate + CoA <=> Propanoyl-CoA + Oxaloacetate + H2O (R00931, EC 2.3.3.5). Catalysed by 2-methylcitrate synthase: UMN179_00523.
(2) 2-Methylcitrate => 2-Methyl-trans-aconitate. 2-Methylcitrate <=> 2-Methyl-trans-aconitate + H2O (R11263, EC 4.2.1.117). Catalysed by 2-methylcitrate dehydratase (2-methyl-trans-aconitate forming): UMN179_00522.
(3) 2-Methyl-trans-aconitate <=> (Z)-But-2-ene-1,2,3-tricarboxylate (R11264, EC 5.3.3.-). Catalysed by 2-methylaconitate isomerase: UMN179_00521.
(4) (Z)-But-2-ene-1,2,3-tricarboxylate <=> (2S,3R)-3-Hydroxybutane-1,2,3-tricarboxylate. (2S,3R)-3-Hydroxybutane-1,2,3-tricarboxylate <=> (Z)-But-2-ene-1,2,3-tricarboxylate + H2O (R04425, EC 4.2.1.99). Catalysed by aconitate hydratase 2 / 2-methylisocitrate dehydratase: UMN179_01929.
(5) (2S,3R)-3-Hydroxybutane-1,2,3-tricarboxylate <=> Succinate. (2S,3R)-3-Hydroxybutane-1,2,3-tricarboxylate <=> Pyruvate + Succinate (R00409, EC 4.1.3.30). Catalysed by methylisocitrate lyase: UMN179_00524.
(6) Succinate => Fumarate. Quinone + Succinate <=> Hydroquinone + Fumarate (R02164, EC 1.3.5.1). Catalysed by succinate dehydrogenase flavoprotein subunit: UMN179_00762; succinate dehydrogenase iron-sulfur subunit: UMN179_00761; succinate dehydrogenase subunit C: UMN179_00760; succinate dehydrogenase subunit D: UMN179_00759.
(7) Fumarate => (S)-Malate. (S)-Malate <=> Fumarate + H2O (R01082, EC 4.2.1.2). Catalysed by fumarate hydratase, class II: UMN179_00075.
(8) (S)-Malate => Oxaloacetate. (S)-Malate + NAD+ <=> Oxaloacetate + NADH + H+ (R00342, EC 1.1.1.37). Catalysed by malate dehydrogenase: UMN179_00272.

Further reactions
Propenoyl-CoA <=> 3-Hydroxypropionyl-CoA. 3-Hydroxypropionyl-CoA <=> Propenoyl-CoA + H2O (R03045, EC 4.2.1.17). Catalysed by 3-hydroxyacyl-CoA dehydrogenase / enoyl-CoA hydratase / 3-hydroxybutyryl-CoA epimerase: UMN179_01473.
3-Oxopropanoate => Acetyl-CoA. 3-Oxopropanoate + CoA + NAD+ <=> Acetyl-CoA + CO2 + NADH + H+ (R00705, EC 1.2.1.18, 1.2.1.27). Catalysed by malonate-semialdehyde dehydrogenase (acetylating) / methylmalonate-semialdehyde dehydrogenase: UMN179_01458.
3-Oxopropanoate => Acetyl-CoA. 3-Oxopropanoate + CoA + NADP+ <=> Acetyl-CoA + CO2 + NADPH + H+ (R00706, EC 1.2.1.18). Catalysed by malonate-semialdehyde dehydrogenase (acetylating) / methylmalonate-semialdehyde dehydrogenase: UMN179_01458.
Propanoyl-CoA <=> Propionyladenylate. Propionyladenylate + CoA <=> AMP + Propanoyl-CoA (R00926, EC 6.2.1.1). Catalysed by acetyl-CoA synthetase: UMN179_00520, UMN179_00525.
Propionyladenylate <=> Propanoate. ATP + Propanoate <=> Diphosphate + Propionyladenylate (R01354, EC 6.2.1.1). Catalysed by acetyl-CoA synthetase: UMN179_00520, UMN179_00525.
Propanoyl phosphate <=> Propanoyl-CoA. Propanoyl-CoA + Orthophosphate <=> Propanoyl phosphate + CoA (R00921, EC 2.3.1.8). Catalysed by phosphate acetyltransferase: UMN179_02477.
2-Oxobutanoate <=> Propanoyl-CoA. 2-Oxobutanoate + CoA <=> Propanoyl-CoA + Formate (R06987, EC 2.3.1.54). Catalysed by formate C-acetyltransferase: UMN179_01913.
Enzyme N6-(dihydrolipoyl)lysine => Enzyme N6-(lipoyl)lysine. Enzyme N6-(dihydrolipoyl)lysine + NAD+ <=> Enzyme N6-(lipoyl)lysine + NADH + H+ (R07618, EC 1.8.1.4). Catalysed by dihydrolipoyl dehydrogenase: UMN179_02185.
Propanoate <=> Propanoyl phosphate. ATP + Propanoate <=> ADP + Propanoyl phosphate (R01353, EC 2.7.2.1). Catalysed by acetate kinase: UMN179_02476.
Propenoyl-CoA => Propanoyl-CoA. Propanoyl-CoA + NADP+ <=> Propenoyl-CoA + NADPH + H+ (R00919, EC 1.3.1.-). Catalysed by acrylyl-CoA reductase (NADPH): UMN179_01183.
beta-Alanine <=> 3-Oxopropanoate. beta-Alanine + 2-Oxoglutarate <=> 3-Oxopropanoate + L-Glutamate (R00908, EC 2.6.1.19). Catalysed by 4-aminobutyrate aminotransferase: UMN179_01163.
Acetyl-CoA => Malonyl-CoA. ATP + Acetyl-CoA + HCO3- <=> ADP + Orthophosphate + Malonyl-CoA (R00742, EC 6.4.1.2). Catalysed by acetyl-CoA carboxylase, biotin carboxylase subunit: UMN179_01466; acetyl-CoA carboxylase carboxyl transferase subunit alpha: UMN179_02106; acetyl-CoA carboxylase carboxyl transferase subunit beta: UMN179_02441; acetyl-CoA carboxylase biotin carboxyl carrier protein: UMN179_01467.
(S)-Methylmalonate semialdehyde => Propanoyl-CoA. (S)-Methylmalonate semialdehyde + CoA + NAD+ <=> Propanoyl-CoA + CO2 + NADH + H+ (R00935, EC 1.2.1.27). Catalysed by malonate-semialdehyde dehydrogenase (acetylating) / methylmalonate-semialdehyde dehydrogenase: UMN179_01458.
Succinate <=> Succinyl-CoA. ATP + Succinate + CoA <=> ADP + Orthophosphate + Succinyl-CoA (R00405, EC 6.2.1.5). Catalysed by succinyl-CoA synthetase alpha subunit: UMN179_00393; succinyl-CoA synthetase beta subunit: UMN179_00394.
2-Hydroxybutanoic acid <=> 2-Oxobutanoate. 2-Hydroxybutanoic acid + NAD+ <=> 2-Oxobutanoate + NADH + H+ (R01000, EC 1.1.1.27). Catalysed by L-lactate dehydrogenase: UMN179_01026.
Glycerone phosphate => Methylglyoxal. Glycerone phosphate <=> Methylglyoxal + Orthophosphate (R01016, EC 4.2.3.3). Catalysed by methylglyoxal synthase: UMN179_00282.
Methylglyoxal => Hydroxyacetone. Methylglyoxal + NADPH + H+ <=> Hydroxyacetone + NADP+ (R02528, EC 1.1.1.-). Catalysed by NADP-dependent alcohol dehydrogenase: UMN179_01022.

Modules complete in this genome
Methylcitrate cycle (M00982)
